Organism: Hyella patelloides LEGE 07179. Proteins placed by automatic annotation (unreviewed entries).

Member: D-alanine--D-alanine ligase (EC 6.3.2.4). Genes: ddl (H1P_190011, A0A563VP06)
  2 D-alanine + ATP = D-alanyl-D-alanine + ADP + phosphate + H(+) [RHEA:11224]
Member: UDP-N-acetylmuramate dehydrogenase (EC 1.3.1.98). Genes: murB (H1P_1350006, A0A563VL21), murB (H1P_140018, A0A563VLQ1)
  UDP-N-acetyl-alpha-D-muramate + NADP(+) = UDP-N-acetyl-3-O-(1-carboxyvinyl)-alpha-D-glucosamine + NADPH + H(+) [RHEA:12248]
Member: glutamate racemase (EC 5.1.1.3). Genes: murI (H1P_310020, A0A563VUP8)
  L-glutamate = D-glutamate [RHEA:12813]
Member: UDP-N-acetylmuramoyl-L-alanine--D-glutamate ligase (EC 6.3.2.9). Genes: murD (H1P_2070002, A0A563VQ50)
  UDP-N-acetyl-alpha-D-muramoyl-L-alanine + D-glutamate + ATP = UDP-N-acetyl-alpha-D-muramoyl-L-alanyl-D-glutamate + ADP + phosphate + H(+) [RHEA:16429]
Member: UDP-N-acetylglucosamine 1-carboxyvinyltransferase (EC 2.5.1.7). Genes: murA (H1P_220014, A0A563VQS1)
  phosphoenolpyruvate + UDP-N-acetyl-alpha-D-glucosamine = UDP-N-acetyl-3-O-(1-carboxyvinyl)-alpha-D-glucosamine + phosphate [RHEA:18681]
Member: UDP-N-acetylmuramate--L-alanine ligase (EC 6.3.2.8). Genes: murC (H1P_1350007, A0A563VL28)
  UDP-N-acetyl-alpha-D-muramate + L-alanine + ATP = UDP-N-acetyl-alpha-D-muramoyl-L-alanine + ADP + phosphate + H(+) [RHEA:23372]
Member: UDP-N-acetylmuramoyl-L-alanyl-D-glutamate--2,6-diaminopimelate ligase (EC 6.3.2.13). Genes: murE (H1P_330009, A0A563VVC4)
  UDP-N-acetyl-alpha-D-muramoyl-L-alanyl-D-glutamate + meso-2,6-diaminopimelate + ATP = UDP-N-acetyl-alpha-D-muramoyl-L-alanyl-gamma-D-glutamyl-meso-2,6-diaminopimelate + ADP + phosphate + H(+) [RHEA:23676]
Member: peptidoglycan glycosyltransferase (EC 2.4.99.28). Genes: rodA (H1P_380026, A0A563VWV8)
  [GlcNAc-(1->4)-Mur2Ac(oyl-L-Ala-gamma-D-Glu-L-Lys-D-Ala-D-Ala)](n)-di-trans,octa-cis-undecaprenyl diphosphate + beta-D-GlcNAc-(1->4)-Mur2Ac(oyl-L-Ala-gamma-D-Glu-L-Lys-D-Ala-D-Ala)-di-trans,octa-cis-undecaprenyl diphosphate = [GlcNAc-(1->4)-Mur2Ac(oyl-L-Ala-gamma-D-Glu-L-Lys-D-Ala-D-Ala)](n+1)-di-trans,octa-cis-undecaprenyl diphosphate + di-trans,octa-cis-undecaprenyl diphosphate + H(+) [RHEA:23708]
Member: UDP-N-acetylmuramoyl-tripeptide--D-alanyl-D-alanine ligase (EC 6.3.2.10). Genes: murF (H1P_990017, A0A563W5K7)
  D-alanyl-D-alanine + UDP-N-acetyl-alpha-D-muramoyl-L-alanyl-gamma-D-glutamyl-meso-2,6-diaminopimelate + ATP = UDP-N-acetyl-alpha-D-muramoyl-L-alanyl-gamma-D-glutamyl-meso-2,6-diaminopimeloyl-D-alanyl-D-alanine + ADP + phosphate + H(+) [RHEA:28374]
Member: phospho-N-acetylmuramoyl-pentapeptide-transferase (EC 2.7.8.13). Genes: mraY (H1P_110025, A0A563VJV3)
  UDP-N-acetyl-alpha-D-muramoyl-L-alanyl-gamma-D-glutamyl-meso-2,6-diaminopimeloyl-D-alanyl-D-alanine + di-trans,octa-cis-undecaprenyl phosphate = di-trans,octa-cis-undecaprenyl diphospho-N-acetyl-alpha-D-muramoyl-L-alanyl-D-glutamyl-meso-2,6-diaminopimeloyl-D-alanyl-D-alanine + UMP [RHEA:28386]
Member: undecaprenyldiphospho-muramoylpentapeptide beta-N-acetylglucosaminyltransferase (EC 2.4.1.227). Genes: murG (H1P_4150004, A0A563VXJ8)
  di-trans,octa-cis-undecaprenyl diphospho-N-acetyl-alpha-D-muramoyl-L-alanyl-D-glutamyl-meso-2,6-diaminopimeloyl-D-alanyl-D-alanine + UDP-N-acetyl-alpha-D-glucosamine = di-trans,octa-cis-undecaprenyl diphospho-[N-acetyl-alpha-D-glucosaminyl-(1->4)]-N-acetyl-alpha-D-muramoyl-L-alanyl-D-glutamyl-meso-2,6-diaminopimeloyl-D-alanyl-D-alanine + UDP + H(+) [RHEA:31227]
Member: lipid II isoglutaminyl synthase (glutamine-hydrolyzing) (EC 6.3.5.13); glutaminase (EC 3.5.1.2). Genes: gatD (H1P_1160012, A0A563VJY7)
  beta-D-GlcNAc-(1->4)-Mur2Ac(oyl-L-Ala-gamma-D-Glu-L-Lys-D-Ala-D-Ala)-di-trans,octa-cis-undecaprenyl diphosphate + L-glutamine + ATP + H2O = beta-D-GlcNAc-(1->4)-Mur2Ac(oyl-L-Ala-D-isoglutaminyl-L-Lys-D-Ala-D-Ala)-di-trans,octa-cis-undecaprenyl diphosphate + L-glutamate + ADP + phosphate + H(+) [RHEA:57928]
  L-glutamine + H2O = L-glutamate + NH4(+) [RHEA:15889]
Member: lipid II isoglutaminyl synthase (glutamine-hydrolyzing) (EC 6.3.5.13). Genes: murT (H1P_2920004, A0A563VU06)
  beta-D-GlcNAc-(1->4)-Mur2Ac(oyl-L-Ala-gamma-D-Glu-L-Lys-D-Ala-D-Ala)-di-trans,octa-cis-undecaprenyl diphosphate + L-glutamine + ATP + H2O = beta-D-GlcNAc-(1->4)-Mur2Ac(oyl-L-Ala-D-isoglutaminyl-L-Lys-D-Ala-D-Ala)-di-trans,octa-cis-undecaprenyl diphosphate + L-glutamate + ADP + phosphate + H(+) [RHEA:57928]
  beta-D-GlcNAc-(1->4)-Mur2Ac(oyl-L-Ala-gamma-D-Glu-L-Lys-D-Ala-D-Ala)-di-trans,octa-cis-undecaprenyl diphosphate + ATP = beta-D-GlcNAc-(1->4)-Mur2Ac(oyl-L-Ala-gamma-D-O-P-Glu-L-Lys-D-Ala-D-Ala)-di-trans,octa-cis-undecaprenyl diphosphate + ADP [RHEA:59488]
  beta-D-GlcNAc-(1->4)-Mur2Ac(oyl-L-Ala-gamma-D-O-P-Glu-L-Lys-D-Ala-D-Ala)-di-trans,octa-cis-undecaprenyl diphosphate + NH4(+) = beta-D-GlcNAc-(1->4)-Mur2Ac(oyl-L-Ala-D-isoglutaminyl-L-Lys-D-Ala-D-Ala)-di-trans,octa-cis-undecaprenyl diphosphate + phosphate + H(+) [RHEA:57932]
Other members. Genes: murJ (H1P_1800012, A0A563VNQ8), H1P_6750003 (A0A563W2V1)

Pathway: peptidoglycan biosynthesis (cell wall biogenesis) in Hyella patelloides LEGE 07179.
